Oxidative phosphorylation in Colletotrichum trifolii

Class: Energy metabolism. Proteins placed by automatic annotation (unreviewed entries).

Other members. Genes: COX9 (CTRI78_v012041, A0A4R8Q3M8), CTRI78_v009548 (A0A4R8R0M8), CTRI78_v007019 (A0A4V3HVU5)
